Organism: Sus scrofa

Inferred computationally, by protein orthology, from the curated human pathway; names of forms and residue numbers follow that pathway's proteins.

Steps, following the curated links (steps without a link are placed after those that make their inputs):

1. RAC1 binds PAK1-3
Reaction: PAK1,2,3 dimer [cytosol] + 2 p-VAV family:PIP3:RAC1:GTP [plasma membrane] => 2 x p-VAV family:PIP3:RAC1:GTP:PAK 1-3 [plasma membrane]
Where:
  PAK1,2,3 dimer = any of PAK1 dimer, PAK2 dimer
  PAK1 dimer = complex of 2 PAK1
  PAK2 dimer = complex of 2 PAK2
  p-VAV family:PIP3:RAC1:GTP = complex of RAC1:GTP, p-VAV family:PIP3
  RAC1:GTP = complex of RAC1, GTP
  p-VAV family:PIP3 = complex of p-VAV family, PIP3
  p-VAV family = any of phospho-VAV1 {O4'-phospho-L-tyrosine at 174}, phospho-VAV2
  phospho-VAV2: with O4'-phospho-L-tyrosine at 172
  PIP3 = 1-phosphatidyl-1D-myo-inositol 3,4,5-trisphosphate(7-)
  2 x p-VAV family:PIP3:RAC1:GTP:PAK 1-3 = complex of PAK1,2,3 dimer, 2 p-VAV family:PIP3:RAC1:GTP
References, PMID: 11804587, 9705280, 17060906
Follows, from another pathway: VAV exchanges GTP for GDP on RAC1, activating it
Followed by: step 2

2. PAK1-3 dimer disassociates
Reaction: 2 x p-VAV family:PIP3:RAC1:GTP:PAK 1-3 => 2 p-VAV family:PIP3:RAC1:GTP:PAK 1-3
Compartment: plasma membrane
Where:
  p-VAV family:PIP3:RAC1:GTP:PAK 1-3 = complex of PAK1,2,3, p-VAV family:PIP3:RAC1:GTP
  PAK1,2,3 = any of PAK1, PAK2
References, PMID: 11804587
Followed by: step 3

3. PAK1-3 autophosphorylates
Reaction: p-VAV family:PIP3:RAC1:GTP:PAK 1-3 [plasma membrane] + 2 ATP [cytosol] => 2 ADP [cytosol] + p-S,T-PAK1,2,3 [cytosol] + p-VAV family:PIP3:RAC1:GTP [plasma membrane]
Enzyme or catalyst: PAK1,2,3 dimer [cytosol], protein serine/threonine kinase activity (EC 2.7.11.-)
Where:
  p-S,T-PAK1,2,3 = any of p-S144,T423-PAK1, p-S141,T402-PAK2
  p-S144,T423-PAK1: with O-phospho-L-serine at 144, O-phospho-L-threonine at 423
  p-S141,T402-PAK2: with O-phospho-L-serine at 141, O-phospho-L-threonine at 402
References, PMID: 10075701, 11278486
Followed by: step 4

4. PAK1-3 phosphorylates VE-cadherin
Reaction: VE-cadherin-Catenin complex [plasma membrane] + ATP [cytosol] => ADP [cytosol] + p-S665-VE-cadherin-Catenin complex [plasma membrane]
Enzyme or catalyst: p-S,T-PAK1,2,3 [cytosol], protein serine/threonine kinase activity (EC 2.7.11.-)
Where:
  VE-cadherin-Catenin complex = complex of Beta-catenin/gamma catenin, CTNND1, Homologues of VE-cadherin, CTNNA1
  Beta-catenin/gamma catenin = any of beta-catenin, Homologues of JUP
  beta-catenin = any of CTNNB1
  Homologues of JUP = any of JUP
  Homologues of VE-cadherin = any of VE-cadherin (CDH5), CDH5
  p-S665-VE-cadherin-Catenin complex = complex of Beta-catenin/gamma catenin, Homologues of p-S665-VE-cadherin, CTNND1, CTNNA1
  Homologues of p-S665-VE-cadherin = any of p-S665-VE-cadherin (CDH5), phospho-CDH5
  p-S665-VE-cadherin (CDH5): with O-phospho-L-serine at 665
  phospho-CDH5: with O-phospho-L-serine at 665
References, PMID: 15662029, 17060906, 22689825

5. PIP3 recruits PDPK1 to the membrane
Reaction: PIP3 [plasma membrane] + PDPK1 [cytosol] => PDPK1:PIP3 [plasma membrane]
Where:
  PDPK1:PIP3 = complex of PDPK1, PIP3
References, PMID: 9895304
Follows, from another pathway: PI3K alpha, beta, gamma convert PIP2 to PIP3; PI3K produces PIP3 and other phosphatidyl inositides; VEGFA dimer:p-6Y-VEGFR2 dimer:PI3K phosphorylates PIP2 to PIP3; G beta:gamma activated PI3Kgamma converts PIP2 to PIP3; PI3K phosphorylates PIP2 to PIP3; PI3K bound to TRAT1 phosphorylates PIP2 to PIP3; CD28 bound PI3K phosphorylates PIP2 to PIP3; BCAP Signalosome phosphorylates PI(4,5)P2 forming PI(3,4,5)P3; CD19 Signalosome phosphorylates PI(4,5)P2 forming PI(3,4,5)P3

Participating genes (11): CDH5, CTNNA1, CTNNB1, CTNND1, JUP, PAK1, PAK2, PDPK1, RAC1, VAV1, VAV2

Name of the pathway: VEGFR2 mediated vascular permeability
Reactome R-SSC-5218920

Parent pathway: VEGFA-VEGFR2 Pathway

References, PMID: 17008595, 9169492, 12062722